Organism: Zea mays
Source: MapMan bin assignment (MapMan store resource 537)

VTI-group component (5):
LOC100191695, LOC100192626, LOC100280807, LOC111589783, Zm00001d009421

Membrin-group component (1):
LOC100283881

GOS-group component (3):
- LOC100284783 (golgi SNARE 12 protein)
- LOC100282420 (golgi SNARE 12 protein)
- LOC100284712 (golgi SNARE 12 protein)

NPSN-group component (8):
Zm00001d035886, Zm00001d005031, LOC100285150, Zm00001d030296, LOC100273395, LOC103647882, LOC100193631, Zm00001d020848

Sec20-group component (3):
LOC100283594, LOC100284137, Zm00001d042517

MapMan bin: Vesicle trafficking > multi-pathway trafficking regulation > target membrane fusion > SNARE membrane fusion complexes > Qb-type SNARE components
Identifier: 22.5.3.1.2
Parent bin: Vesicle trafficking > multi-pathway trafficking regulation > target membrane fusion > SNARE membrane fusion complexes
Child terms with annotated genes: Vesicle trafficking > multi-pathway trafficking regulation > target membrane fusion > SNARE membrane fusion complexes > Qb-type SNARE components > VTI-group component (5); Vesicle trafficking > multi-pathway trafficking regulation > target membrane fusion > SNARE membrane fusion complexes > Qb-type SNARE components > membrin-group component (1); Vesicle trafficking > multi-pathway trafficking regulation > target membrane fusion > SNARE membrane fusion complexes > Qb-type SNARE components > GOS-group component (3); Vesicle trafficking > multi-pathway trafficking regulation > target membrane fusion > SNARE membrane fusion complexes > Qb-type SNARE components > NPSN-group component (8); Vesicle trafficking > multi-pathway trafficking regulation > target membrane fusion > SNARE membrane fusion complexes > Qb-type SNARE components > Sec20-group component (3)
